Pathway: Lysosome - Guillardia theta
KEGG pathway gtt04142
Organism: Guillardia theta (Eukaryotes > Protists > other Eukaryota > Cryptomonads)
The steps and any description are KEGG's general ones. This genome's genes are matched to them by orthology.
Class: Cellular Processes > Transport and catabolism

Lysosomes are membrane-delimited organelles in animal cells serving as the cell's main digestive compartment to which all sorts of macromolecules are delivered for degradation. They contain more than 40 hydrolases in an acidic environment (pH of about 5). After synthesis in the ER, lysosomal enzymes are decorated with mannose-6-phosphate residues, which are recognized by mannose-6-phosphate receptors in the trans-Golgi network. They are packaged into clathrin-coated vesicles and are transported to late endosomes. Substances for digestion are acquired by the lysosomes via a series of processes including endocytosis, phagocytosis, and autophagy.

Genes:
  CHC (GUITHDRAFT_159828): clathrin heavy chain [K04646]
  AP2A1 (GUITHDRAFT_175496): Adaptor protein complex 2 subunit alpha 1 [K11824]
  AP2M (GUITHDRAFT_163501): Adaptor protein complex 2 subunit MU [K11826]
  AP2S (GUITHDRAFT_157366): Adaptor protein complex 2 subunit sigma [K11827]
  AP3D (GUITHDRAFT_46952): Adaptor protein complex 3 subunit delta [K12396]
  AP3B (GUITHDRAFT_165963): Adaptor protein complex 3 subunit beta [K12397]
  AP3M (GUITHDRAFT_98545): Adaptor protein complex 3 subunit MU [K12398]
  AP3S (GUITHDRAFT_109534): Adaptor protein complex 3 subunit sigma [K12399]
  GUITHDRAFT_92388: hypothetical protein [K20185]
  GUITHDRAFT_150145: hypothetical protein [K16750]
  AP1G1 (GUITHDRAFT_148869): Adaptor protein complex 1 subunit gamma 1 [K12391]
  AP12B2 (GUITHDRAFT_165174): Adaptor protein complex 1/2 subunit beta 2 [K12392]
  AP12B1 (GUITHDRAFT_88545): Adaptor protein complex 1/2 subunit beta 1 [K12392]
  AP1M (GUITHDRAFT_73112): Adaptor protein complex 1 subunit MU [K12393]
  AP1S (GUITHDRAFT_163623): clathrin assembly protein [K12394]
  AP4E (GUITHDRAFT_133437): Adaptor protein complex 4 subunit epsilon [K12400]
  AP4M (GUITHDRAFT_147051): Adaptor protein complex 4 subunit MU [K12402]
  AP4S (GUITHDRAFT_157159): Adaptor protein complex 4 subunit sigma [K12403]
  VPS29 (GUITHDRAFT_95645): vacuolar protein sorting 29 [K18467]
  VPS35 (GUITHDRAFT_114953): vacuolar protein sorting 35 [K18468]
  VPS26A (GUITHDRAFT_135609): vacuolar protein sorting 26A [K18466]
  VPS26B (GUITHDRAFT_154689): vacuolar protein sorting 26B [K18466]
  GUITHDRAFT_152339: hypothetical protein [K07897; EC 3.6.5.2]
  GUITHDRAFT_164516: hypothetical protein [K02145; EC 7.1.2.2]
  GUITHDRAFT_97260: hypothetical protein [K02147]
  GUITHDRAFT_109219: hypothetical protein [K02148]
  GUITHDRAFT_164927: hypothetical protein [K02149]
  GUITHDRAFT_155499: vacuolar ATP synthase subunit [K02150]
  GUITHDRAFT_64224: hypothetical protein [K02151]
  GUITHDRAFT_165679: hypothetical protein [K02152]
  GUITHDRAFT_149144: hypothetical protein [K02144]
  GUITHDRAFT_166039: hypothetical protein [K02144]
  GUITHDRAFT_158958: hypothetical protein [K02154]
  GUITHDRAFT_161867: hypothetical protein [K02154]
  GUITHDRAFT_163570: hypothetical protein [K02154]
  GUITHDRAFT_89830: hypothetical protein [K03661]
  GUITHDRAFT_156239: hypothetical protein [K02155]
  GUITHDRAFT_166617: hypothetical protein [K02155]
  GUITHDRAFT_96003: hypothetical protein [K02155]
  GUITHDRAFT_96472: hypothetical protein [K02146]
  GUITHDRAFT_113352: hypothetical protein [K02153]
  VAMP7B (GUITHDRAFT_149327): vesicle-associated membrane protein 7B [K08515]
  VAMP7C (GUITHDRAFT_157906): vesicle-associated membrane protein 7C [K08515]
  VAMP7A (GUITHDRAFT_160133): vesicle-associated membrane protein 7A [K08515]
  VPS11 (GUITHDRAFT_116384): vacuolar protein sorting 11 [K20179]
  GUITHDRAFT_161084: hypothetical protein [K20180]
  GUITHDRAFT_161707: hypothetical protein [K20181]
  VPS33A (GUITHDRAFT_165665): vacuolar protein sorting 33A [K20182]
  VPS33B (GUITHDRAFT_175466): vacuolar protein sorting 33B [K20182]
  VPS39 (GUITHDRAFT_99132): vacuolar protein sorting 39 [K20183]
  VPS41 (GUITHDRAFT_113756): vacuolar protein sorting 41 [K20184]
  GUITHDRAFT_138504: hypothetical protein [K07203; EC 2.7.11.1]
  GUITHDRAFT_81643: hypothetical protein [K07204]
  GUITHDRAFT_63812: hypothetical protein [K08266]
  GUITHDRAFT_113416: hypothetical protein [K11137]
  GUITHDRAFT_136203: hypothetical protein [K20403]
  GUITHDRAFT_86396: hypothetical protein [K16185]
  GUITHDRAFT_175455: hypothetical protein [K16186]
  GUITHDRAFT_120917: hypothetical protein [K20398]
  GUITHDRAFT_160496: hypothetical protein [K27947]
  GUITHDRAFT_110295: hypothetical protein [K14995]
  GUITHDRAFT_112093: hypothetical protein [K22913; EC 3.1.3.-]
  GUITHDRAFT_90722: hypothetical protein [K21398]
  GUITHDRAFT_99052: hypothetical protein [K12385]
  GUITHDRAFT_135471: hypothetical protein [K19525]
  GUITHDRAFT_122119: hypothetical protein [K20464]
  GUITHDRAFT_139795: hypothetical protein [K15014]
  GUITHDRAFT_107350: hypothetical protein [K14209]
  GUITHDRAFT_107531: hypothetical protein [K14209]
  GUITHDRAFT_138176: hypothetical protein [K14209]
  GUITHDRAFT_39743: hypothetical protein [K14209]
  GUITHDRAFT_86572: hypothetical protein [K14209]
  GUITHDRAFT_42162: hypothetical protein [K12301]
  GUITHDRAFT_68014: hypothetical protein [K05656]
  GUITHDRAFT_136197: cathepsin B-like cysteine protease [K01363; EC 3.4.22.1]
  GUITHDRAFT_73372: hypothetical protein [K01363; EC 3.4.22.1]
  GUITHDRAFT_78289: hypothetical protein [K01363; EC 3.4.22.1]
  GUITHDRAFT_71985: hypothetical protein [K01366; EC 3.4.22.16]
  GUITHDRAFT_63227: hypothetical protein [K01365; EC 3.4.22.15]
  GUITHDRAFT_101312: hypothetical protein [K08568; EC 3.4.18.1]
  GUITHDRAFT_96965: hypothetical protein [K01369; EC 3.4.22.34]
  GUITHDRAFT_103111: hypothetical protein [K12309; EC 3.2.1.23]
  GUITHDRAFT_114873: hypothetical protein [K12316; EC 3.2.1.20]
  GUITHDRAFT_51145: hypothetical protein [K01205; EC 3.2.1.50]
  GUITHDRAFT_140413: hypothetical protein [K01206; EC 3.2.1.51]
  GUITHDRAFT_107245: hypothetical protein [K12373; EC 3.2.1.52]
  GUITHDRAFT_77050: hypothetical protein [K12373; EC 3.2.1.52]
  GUITHDRAFT_78031: hypothetical protein [K12373; EC 3.2.1.52]
  GUITHDRAFT_39786: hypothetical protein [K12311; EC 3.2.1.24]
  GUITHDRAFT_103199: hypothetical protein [K14379; EC 3.1.3.2]
  GUITHDRAFT_162670: hypothetical protein [K14379; EC 3.1.3.2]
  GUITHDRAFT_53213: hypothetical protein [K14379; EC 3.1.3.2]
  GUITHDRAFT_162876: hypothetical protein [K01444; EC 3.5.1.26]
  GUITHDRAFT_77590: hypothetical protein [K01444; EC 3.5.1.26]
  GUITHDRAFT_155159: hypothetical protein [K12382]
  GUITHDRAFT_153012: hypothetical protein [K12383]
  GUITHDRAFT_134991: palmitoyl protein thioesterase [K01074; EC 3.1.2.22]
  GUITHDRAFT_137101: hypothetical protein [K01074; EC 3.1.2.22]
  GUITHDRAFT_151166: hypothetical protein
